Peroxisome - Comamonas flocculans
KEGG pathway cof04146
Organism: Comamonas flocculans (Prokaryotes > Bacteria > Betaproteobacteria > Comamonas)
Projected from a reference pathway through KEGG orthologs, so not all of it need apply to this organism.
Class: Cellular Processes > Transport and catabolism

[Genes]
* FOZ74_02195: CoA transferase [K01796; EC 5.1.99.4]
* FOZ74_06045: long-chain fatty acid--CoA ligase [K01897; EC 6.2.1.3]
* FOZ74_07480: long-chain fatty acid--CoA ligase [K01897; EC 6.2.1.3]
* FOZ74_07745: long-chain-fatty-acid--CoA ligase [K01897; EC 6.2.1.3]
* FOZ74_09860: long-chain fatty acid--CoA ligase [K01897; EC 6.2.1.3]
* FOZ74_10760: long-chain fatty acid--CoA ligase [K01897; EC 6.2.1.3]
* FOZ74_11695: AMP-binding protein [K01897; EC 6.2.1.3]
* FOZ74_01610: NADP-dependent isocitrate dehydrogenase [K00031; EC 1.1.1.42]
* FOZ74_15840: NADP-dependent isocitrate dehydrogenase [K00031; EC 1.1.1.42]
* FOZ74_04765: hydroxymethylglutaryl-CoA lyase [K01640; EC 4.1.3.4]
* FOZ74_03960: catalase [K03781; EC 1.11.1.6]
* FOZ74_15835: superoxide dismutase [Fe] [K04564; EC 1.15.1.1]
